Exchange/demand reaction in Prevotella nanceiensis DSM 19126
Subsystem of AGORA2 Prevotella nanceiensis DSM 19126, a genome-scale metabolic model of Prevotella nanceiensis DSM 19126, version 2.01. It holds 110 reactions and 102 genes.
Reactions are grouped by the subsystem they have in other AGORA2 strains.

1. Demand for ATP, Cytosolic
   ATP + H2O → ADP + H+ + phosphate  (cytoplasm)

2. DNA replication
   → DNA replication  (cytoplasm)
   Genes: (g.29667.CDS.960 or g.29667.CDS.88) and g.29667.CDS.1973 and g.29667.CDS.442 and g.29667.CDS.656 and g.29667.CDS.995 and g.29667.CDS.403 and unknown genes and (g.29667.CDS.1289 or g.29667.CDS.978 or g.29667.CDS.760 or g.29667.CDS.1643) and g.29667.CDS.2118 and unknown genes and g.29667.CDS.1316 and g.29667.CDS.1924 and g.29667.CDS.1866 and g.29667.CDS.796 and g.29667.CDS.1944 and unknown gene and g.29667.CDS.1469 and g.29667.CDS.1455 and g.29667.CDS.1064

3. Protein biosynthesis
   → Protein biosynthesis  (cytoplasm)
   Genes: g.29667.CDS.1163 and g.29667.CDS.2221 and g.29667.CDS.838 and g.29667.CDS.1937 and g.29667.CDS.677 and g.29667.CDS.2002 and g.29667.CDS.2184 and g.29667.CDS.1885 and g.29667.CDS.520 and g.29667.CDS.1434 and unknown gene and g.29667.CDS.1156 and g.29667.CDS.330 and g.29667.CDS.1534 and g.29667.CDS.1774 and g.29667.CDS.1857 and g.29667.CDS.446 and g.29667.CDS.1586 and g.29667.CDS.1274 and g.29667.CDS.1295 and g.29667.CDS.267 and g.29667.CDS.149 and g.29667.CDS.1921 and g.29667.CDS.537 and g.29667.CDS.209 and g.29667.CDS.1024 and g.29667.CDS.1560 and unknown gene and g.29667.CDS.1671 and g.29667.CDS.722 and g.29667.CDS.1303 and g.29667.CDS.2020 and g.29667.CDS.259 and g.29667.CDS.1566 and g.29667.CDS.1438 and g.29667.CDS.1939 and g.29667.CDS.842 and g.29667.CDS.2082 and unknown gene and g.29667.CDS.1345 and g.29667.CDS.2226 and unknown gene and g.29667.CDS.1910 and g.29667.CDS.2115 and g.29667.CDS.1830 and g.29667.CDS.1587 and g.29667.CDS.1141 and g.29667.CDS.925 and g.29667.CDS.1226 and g.29667.CDS.1007 and g.29667.CDS.1176 and g.29667.CDS.1693 and g.29667.CDS.2149 and g.29667.CDS.996 and g.29667.CDS.1158 and g.29667.CDS.1825 and g.29667.CDS.1793 and g.29667.CDS.1036 and g.29667.CDS.879 and g.29667.CDS.787 and g.29667.CDS.2030 and g.29667.CDS.1444 and g.29667.CDS.565 and g.29667.CDS.1673 and g.29667.CDS.2061 and g.29667.CDS.1293 and g.29667.CDS.34 and g.29667.CDS.598 and g.29667.CDS.962 and unknown gene and g.29667.CDS.2227 and g.29667.CDS.1826 and g.29667.CDS.1425 and g.29667.CDS.1588 and g.29667.CDS.1288 and g.29667.CDS.126 and g.29667.CDS.857

4. RNA transcription
   → RNA transcription  (cytoplasm)
   Genes: (g.29667.CDS.913 or g.29667.CDS.544) and g.29667.CDS.2127 and g.29667.CDS.2141 and unknown genes and g.29667.CDS.1695 and g.29667.CDS.1641 and g.29667.CDS.1559 and g.29667.CDS.1928 and g.29667.CDS.333 and g.29667.CDS.1317 and unknown gene

Boundary reactions, cytoplasm, leaves the system: 5-deoxyribose; 5-Methylthio-D-ribose; cardiolipin (tetratetradecanoyl, n-C14:0); L-homocysteine; KDO(2)-lipid IV(A) with laurate.

Boundary reactions, cytoplasm, both ways: 4,5-dihydroxy-2,3-pentanedione; Produced biomass.

Boundary reactions, extracellular, both ways: meso-2,6-Diaminoheptanedioate; 2-Demethylmenaquinone 8; 4-Aminobenzoate; Acetate; Adenosine; Adenosylcobalamin; L-alanine; L-arginine; Brivudine; (E)-5-(2-Bromovinyl)Uracil; calcium(2+); Cob(I)alamin; Cob(II)alamin; Cadmium; L-cysteinylglycine; Chloride; Carbon dioxide; Co2+; chromate; cytosine; Cu2+; Cytidine; 2-deoxyadenosine; Deoxycytidine; Gemcitabine; 2,2-Difluorodeoxyuridine; Deoxyguanosine; Deoxyinosine; Deoxyuridine; Fe2+; Fe3+; Formate; D-Fructose; Fumarate; D-Galactose; glycolaldehyde; D-glucose; L-glutamate; Guanosine; Oxidized glutathione; Guanine; proton; Water; Hg2+; L-histidine; Hypoxanthine; L-isoleucine; Inosine; potassium; D-lactate; Lactulose; Lactose; L-leucine; L-lysine; Maltose; D-Mannose; mannotriose (beta-1,4); L-methionine; magnesium; Mn2+; Menaquinone 8; Nitrous oxide; Sodium; Nicotinate; Ammonium; Nitric oxide; Nitrite; O2; Lead; L-phenylalanine; Protoheme; hydrogenphosphate; (R)-Pantothenate; L-proline; Putrescine; Pyridoxamine; Pyridoxal; Pyridoxine; Ubiquinone-8; R406; R788 (Fostamatinib); Raffinose; Siroheme; sulfate; Spermidine; Sorivudine; Stachyose; Succinate; Sucrose; Thiamin; L-threonine; Thymidine; L-tryptophan; L-tyrosine; uracil; Uridine; L-valine; Xanthine; Zinc.

Genes: g.29667.CDS.960, g.29667.CDS.88, g.29667.CDS.1973, g.29667.CDS.442, g.29667.CDS.656, g.29667.CDS.995, g.29667.CDS.403, g.29667.CDS.1289, g.29667.CDS.978, g.29667.CDS.760, g.29667.CDS.1643, g.29667.CDS.2118, g.29667.CDS.1316, g.29667.CDS.1924, g.29667.CDS.1866, g.29667.CDS.796, g.29667.CDS.1944, g.29667.CDS.1469, g.29667.CDS.1455, g.29667.CDS.1064, g.29667.CDS.1163, g.29667.CDS.2221, g.29667.CDS.838, g.29667.CDS.1937, g.29667.CDS.677, g.29667.CDS.2002, g.29667.CDS.2184, g.29667.CDS.1885, g.29667.CDS.520, g.29667.CDS.1434, g.29667.CDS.1156, g.29667.CDS.330, g.29667.CDS.1534, g.29667.CDS.1774, g.29667.CDS.1857, g.29667.CDS.446, g.29667.CDS.1586, g.29667.CDS.1274, g.29667.CDS.1295, g.29667.CDS.267, g.29667.CDS.149, g.29667.CDS.1921, g.29667.CDS.537, g.29667.CDS.209, g.29667.CDS.1024, g.29667.CDS.1560, g.29667.CDS.1671, g.29667.CDS.722, g.29667.CDS.1303, g.29667.CDS.2020, g.29667.CDS.259, g.29667.CDS.1566, g.29667.CDS.1438, g.29667.CDS.1939, g.29667.CDS.842, g.29667.CDS.2082, g.29667.CDS.1345, g.29667.CDS.2226, g.29667.CDS.1910, g.29667.CDS.2115, g.29667.CDS.1830, g.29667.CDS.1587, g.29667.CDS.1141, g.29667.CDS.925, g.29667.CDS.1226, g.29667.CDS.1007, g.29667.CDS.1176, g.29667.CDS.1693, g.29667.CDS.2149, g.29667.CDS.996, g.29667.CDS.1158, g.29667.CDS.1825, g.29667.CDS.1793, g.29667.CDS.1036, g.29667.CDS.879, g.29667.CDS.787, g.29667.CDS.2030, g.29667.CDS.1444, g.29667.CDS.565, g.29667.CDS.1673, g.29667.CDS.2061, g.29667.CDS.1293, g.29667.CDS.34, g.29667.CDS.598, g.29667.CDS.962, g.29667.CDS.2227, g.29667.CDS.1826, g.29667.CDS.1425, g.29667.CDS.1588, g.29667.CDS.1288, g.29667.CDS.126, g.29667.CDS.857, g.29667.CDS.913, g.29667.CDS.544, g.29667.CDS.2127, g.29667.CDS.2141, g.29667.CDS.1695, g.29667.CDS.1641, g.29667.CDS.1559, g.29667.CDS.1928, g.29667.CDS.333, g.29667.CDS.1317